L-valine degradation in Aquabacterium commune

Class: Amino-acid degradation. Proteins placed by automatic annotation (unreviewed entries).

Member: 3-hydroxyisobutyrate dehydrogenase (EC 1.1.1.31). Genes: EV672_105214 (A0A4R6RBJ4)
  3-hydroxy-2-methylpropanoate + NAD(+) = 2-methyl-3-oxopropanoate + NADH + H(+) [RHEA:17681]
